Pathway: Butanoate metabolism - Mycobacterium lepromatosis
KEGG pathway mlm00650
Organism: Mycobacterium lepromatosis (Prokaryotes > Bacteria > Actinomycetota > Mycobacterium)
Derived from the reference map by orthology, which does not show that the pathway is active here.
Class: Metabolism > Carbohydrate metabolism

GABA (gamma-Aminobutyrate) shunt (module M00027, partly present)
1. L-Glutamate => 4-Aminobutanoate. Reaction R00261. No gene is listed for this step.
2. 4-Aminobutanoate <=> Succinate semialdehyde. 4-Aminobutanoate + 2-Oxoglutarate <=> Succinate semialdehyde + L-Glutamate (R01648, EC 2.6.1.19). Catalysed by 4-aminobutyrate aminotransferase / (S)-3-amino-2-methylpropionate transaminase / 5-aminovalerate transaminase: gabT (MLPF_0690).
3. Succinate semialdehyde => Succinate. Succinate semialdehyde + NAD+ + H2O <=> Succinate + NADH + H+ (R00713, EC 1.2.1.16). Catalysed by succinate-semialdehyde dehydrogenase / glutarate-semialdehyde dehydrogenase: gabD (MLPF_2839). Alternatively: Succinate semialdehyde + NADP+ + H2O <=> Succinate + NADPH + H+ (R00714, EC 1.2.1.16, 1.2.1.79). Catalysed by succinate-semialdehyde dehydrogenase / glutarate-semialdehyde dehydrogenase: gabD.

Further reactions
* Acetyl-CoA <=> Acetoacetyl-CoA. 2 Acetyl-CoA <=> CoA + Acetoacetyl-CoA (R00238, EC 2.3.1.9). Catalysed by acetyl-CoA C-acetyltransferase: fadA4 (MLPF_1583), fadA (MLPF_3023).
* Succinate <=> Fumarate. Quinone + Succinate <=> Hydroquinone + Fumarate (R02164, EC 1.3.5.1). Catalysed by succinate dehydrogenase flavoprotein subunit: sdhA (MLPF_1133); succinate dehydrogenase iron-sulfur subunit: sdhB (MLPF_1132); succinate dehydrogenase cytochrome b subunit: sdhC (MLPF_1135); succinate dehydrogenase membrane anchor subunit: sdhD (MLPF_1134).
* Pyruvate => (S)-2-Acetolactate. (S)-2-Acetolactate + CO2 <=> 2 Pyruvate (R00226, EC 2.2.1.6). Catalysed by acetolactate synthase I/II/III large subunit: ilvB (MLPF_0983); acetolactate synthase I/III small subunit: ilvN (MLPF_0982).
* Crotonoyl-CoA <=> (S)-3-Hydroxybutanoyl-CoA. (S)-3-Hydroxybutanoyl-CoA <=> Crotonoyl-CoA + H2O (R03026, EC 4.2.1.17). Catalysed by enoyl-CoA hydratase: echA (MLPF_0465), echA (MLPF_0639), echA (MLPF_1682), echA (MLPF_1021); 3-hydroxyacyl-CoA dehydrogenase / enoyl-CoA hydratase / 3-hydroxybutyryl-CoA epimerase: fadB (MLPF_3024).
* (S)-3-Hydroxybutanoyl-CoA <=> Acetoacetyl-CoA. (S)-3-Hydroxybutanoyl-CoA + NAD+ <=> Acetoacetyl-CoA + NADH + H+ (R01975, EC 1.1.1.35). Catalysed by 3-hydroxyacyl-CoA dehydrogenase / enoyl-CoA hydratase / 3-hydroxybutyryl-CoA epimerase: fadB.
* (S)-3-Hydroxybutanoyl-CoA <=> Acetoacetyl-CoA. (S)-3-Hydroxybutanoyl-CoA + NADP+ <=> Acetoacetyl-CoA + NADPH + H+ (R01976, EC 1.1.1.157). Catalysed by 3-hydroxybutyryl-CoA dehydrogenase: fadB2 (MLPF_0399).
* (S)-3-Hydroxybutanoyl-CoA <=> (R)-3-Hydroxybutanoyl-CoA (R03276, EC 5.1.2.3). Catalysed by 3-hydroxyacyl-CoA dehydrogenase / enoyl-CoA hydratase / 3-hydroxybutyryl-CoA epimerase: fadB.
